A KEGG organism pathway
Organism: Vibrio harveyi (Prokaryotes > Bacteria > other Gammaproteobacteria > Vibrio)
Derived from the reference map by orthology, which does not show that the pathway is active here.

[Reaction sequence 1]
1) Hydroxyproline <=> cis-4-Hydroxy-D-proline (R03296, EC 5.1.1.8). Catalysed by 4-hydroxyproline epimerase: AL538_01805.
2) cis-4-Hydroxy-D-proline => 1-Pyrroline-4-hydroxy-2-carboxylate. cis-4-Hydroxy-D-proline + Acceptor <=> 1-Pyrroline-4-hydroxy-2-carboxylate + Reduced acceptor (R11428, EC 1.5.99.-). Catalysed by D-hydroxyproline dehydrogenase: AL538_01800.
3) 1-Pyrroline-4-hydroxy-2-carboxylate => 2,5-Dioxopentanoate. 1-Pyrroline-4-hydroxy-2-carboxylate + H2O <=> 2,5-Dioxopentanoate + Ammonia (R02280, EC 3.5.4.22). Catalysed by 1-pyrroline-4-hydroxy-2-carboxylate deaminase: AL538_01785.
4) 2,5-Dioxopentanoate => 2-Oxoglutarate. 2,5-Dioxopentanoate + NADP+ + H2O <=> 2-Oxoglutarate + NADPH + H+ (R00264, EC 1.2.1.26). Catalysed by 2,5-dioxopentanoate dehydrogenase: AL538_01810.

[Further reactions]
- L-Arginine <=> D-Arginine (R00567, EC 5.1.1.10). Catalysed by amino-acid racemase: AL538_25760.
- L-Alanine <=> D-Alanine (R00401, EC 5.1.1.1). Catalysed by alanine racemase: alr (AL538_07710).
- D-Alanine => D-Alanyl-D-alanine. ATP + 2 D-Alanine <=> ADP + Orthophosphate + D-Alanyl-D-alanine (R01150, EC 6.3.2.4). Catalysed by D-alanine-D-alanine ligase: AL538_24275.
- L-Glutamine <=> D-Glutamine (R00579, EC 5.1.1.10). Catalysed by amino-acid racemase: AL538_25760.
- D-Glutamine => D-Glutamate. D-Glutamine + H2O <=> D-Glutamate + Ammonia (R01579, EC 3.5.1.2). Catalysed by glutaminase: AL538_07035.
- D-Glutamate => UDP-N-acetylmuramoyl-L-alanyl-D-glutamate. ATP + UDP-N-acetylmuramoyl-L-alanine + D-Glutamate <=> ADP + Orthophosphate + UDP-N-acetylmuramoyl-L-alanyl-D-glutamate (R02783, EC 6.3.2.9). Catalysed by UDP-N-acetylmuramoylalanine--D-glutamate ligase: AL538_11630.
- D-Glutamate => N-Acetyl-D-glutamate. D-Glutamate + Acetyl-CoA <=> N-Acetyl-D-glutamate + CoA (R13096, EC 2.3.1.-). Catalysed by D-glutamate N-acetyltransferase: AL538_17505.
- N-Acetyl-D-glutamate <=> N-Acetyl-L-glutamate (R13097, EC 5.1.1.25). Catalysed by L-Ala-D/L-Glu epimerase / N-acetyl-D-glutamate racemase: AL538_17510.
- L-Glutamate <=> D-Glutamate (R00260, EC 5.1.1.3). Catalysed by glutamate racemase: AL538_08810.
- L-Serine <=> D-Serine (R00589, EC 5.1.1.10). Catalysed by amino-acid racemase: AL538_25760.
- D-Serine <=> Pyruvate. D-Serine <=> Pyruvate + Ammonia (R00221, EC 4.3.1.18). Catalysed by D-serine dehydratase: AL538_16380, AL538_26640.
- L-Ornithine <=> D-Ornithine (R00672, EC 5.1.1.10). Catalysed by amino-acid racemase: AL538_25760.
- D-Phenylalanine => Phenylpyruvate. D-Phenylalanine + H2O + Quinone <=> Phenylpyruvate + Ammonia + Hydroquinone (R01374, EC 1.4.5.1). Catalysed by D-amino-acid dehydrogenase: AL538_12475.
- L-Cysteine <=> D-Cysteine (R00903, EC 5.1.1.10). Catalysed by amino-acid racemase: AL538_25760.
- LL-2,6-Diaminoheptanedioate <=> meso-2,6-Diaminoheptanedioate (R02735, EC 5.1.1.7). Catalysed by diaminopimelate epimerase: AL538_09120.
- meso-2,6-Diaminoheptanedioate => L-Lysine. meso-2,6-Diaminoheptanedioate <=> L-Lysine + CO2 (R00451, EC 4.1.1.20). Catalysed by diaminopimelate decarboxylase: lysA (AL538_09125), AL538_23465.
- L-Lysine <=> D-Lysine (R00460, EC 5.1.1.10). Catalysed by amino-acid racemase: AL538_25760.

Name of this pathway: D-Amino acid metabolism - Vibrio harveyi
KEGG pathway vhr00470
Class: Metabolism > Metabolism of other amino acids

[Modules complete in this genome]
- Hydroxyproline degradation, trans-4-hydroxy-L-proline => 2-oxoglutarate (M00948)
